EMBL GEMs Pedobacter agri PB92: Pyrimidine metabolism
Organism: Pedobacter agri PB92
5 reactions and 4 genes.
The model file names no subsystems; reactions are grouped by the subsystem or pathway that their identifiers have in BiGG, VMH, KEGG or MetaCyc, so a group may be only a fragment of its pathway.

1. DCMP deaminase, EC 3.5.4.12
   DCMP + H+ + H2O <=> DUMP + Ammonium  (cytosol)
   Genes: WP_010602891.1

2. DCTP deaminase, EC 3.5.4.13
   CTP + H+ + H2O => Ammonium + UTP  (cytosol)
   Genes: dcd [WP_010602444_1]

3. Nucleoside-triphosphatase (UTP), EC 3.6.1.5
   H2O + UTP => H+ + Phosphate + UDP  (cytosol)
   Genes: OQZ29_RS14380 [WP_010601263_1]

4. ITP:cytidine 5'-phosphotransferase, EC 2.7.1.48
   Cytidine + ITP => CMP + H+ + IDP  (cytosol)
   Genes: OQZ29_RS16055 [WP_029204365_1]

5. Uridine kinase (ITP:Uridine), EC 2.7.1.48
   ITP + Uridine => H+ + IDP + UMP  (cytosol)
   Genes: OQZ29_RS16055 [WP_029204365_1]

Genes: WP_010602891.1, dcd, OQZ29_RS16055, OQZ29_RS14380